# Pag.B09G000636.2.v3.1
Organism: Populus alba x Populus glandulosa

Receptors in cell-cell communication lists:
Pag.A01G004503.1.v3.1: listed by PlantPhoneDB; from orthologs
Pag.A01G004503.3.v3.1: listed by PlantPhoneDB; from orthologs
Pag.A05G000556.1.v3.1: listed by PlantPhoneDB; from orthologs
Pag.A05G001455.1.v3.1: listed by PlantPhoneDB; from orthologs
Pag.A09G001158.1.v3.1: listed by PlantPhoneDB; from orthologs
Pag.A13G000071.1.v3.1: listed by PlantPhoneDB; from orthologs
Pag.A17G000030.1.v3.1: listed by PlantPhoneDB; from orthologs
Pag.B01G002485.4.v3.1: listed by PlantPhoneDB; from orthologs
Pag.B01G002485.5.v3.1: listed by PlantPhoneDB; from orthologs
Pag.B01G004278.1.v3.1: listed by PlantPhoneDB; from orthologs
Pag.B01G004717.3.v3.1: listed by PlantPhoneDB; from orthologs
Pag.B01G004717.4.v3.1: listed by PlantPhoneDB; from orthologs
Pag.B04G000805.1.v3.1: listed by PlantPhoneDB; from orthologs
Pag.B05G000556.1.v3.1: listed by PlantPhoneDB; from orthologs
Pag.B05G001461.1.v3.1: listed by PlantPhoneDB; from orthologs
Pag.B09G001217.1.v3.1: listed by PlantPhoneDB; from orthologs
Pag.B13G000457.1.v3.1: listed by PlantPhoneDB; from orthologs
Pag.B16G000061.1.v3.1: listed by PlantPhoneDB; from orthologs